Carbohydrate Esterase family CE13
=================================

CAZy family.
Known Activities: pectin acetylesterase (EC 3.1.1.-)
3D Structure Status: ( α / β / α)-sandwich

Characterized enzymes:
pectin acetylesterase (Pae1;PAE1;CE13_5), EC 3.1.1.- - Populus trichocarpa; GenBank ADR82372.1; UniProt G3DQ81
pectin acetylesterase, EC 3.1.1.- - Vigna radiata var. radiata WILZECK; GenBank CAA67728.1; UniProt Q41695